Organism: Pisum sativum
Source: MapMan bin assignment (PLAZA 5.0)

Genes assigned to this bin (1):
- Psat5g023760

MapMan bin: Cell cycle organisation > DNA replication > maturation > ribonuclease H2 complex > subunit B
Identifier: 13.2.4.1.2
Parent bin: Cell cycle organisation > DNA replication > maturation > ribonuclease H2 complex
